Cytoskeleton organisation > microfilament network > actin organisation > regulator protein (WALLIN)
Capsicum annuum, MapMan bin assignment (PLAZA 5.0)

Identifier: 20.2.3.3
Parent bin: Cytoskeleton organisation > microfilament network > actin organisation

Genes assigned to this bin (1):
- CAN.G798.53
